MapMan bin: Cellular respiration > oxidative phosphorylation > cytochrome c oxidase complex > core components
Species: Vanilla planifolia
Database: MapMan bin assignment (PLAZA 5.0)
Identifier: 2.4.5.1
Parent bin: Cellular respiration > oxidative phosphorylation > cytochrome c oxidase complex
Child terms with annotated genes: Cellular respiration > oxidative phosphorylation > cytochrome c oxidase complex > core components > component COX5b (3); Cellular respiration > oxidative phosphorylation > cytochrome c oxidase complex > core components > component COX5c (2); Cellular respiration > oxidative phosphorylation > cytochrome c oxidase complex > core components > component COX6a (2); Cellular respiration > oxidative phosphorylation > cytochrome c oxidase complex > core components > component COX6b (3)

Cellular respiration > oxidative phosphorylation > cytochrome c oxidase complex > core components > component COX5b (3):
- HPP92_008172
- HPP92_020162
- HPP92_020174

Cellular respiration > oxidative phosphorylation > cytochrome c oxidase complex > core components > component COX5c (2):
HPP92_013523 HPP92_011727

Cellular respiration > oxidative phosphorylation > cytochrome c oxidase complex > core components > component COX6a (2):
HPP92_021258, HPP92_024955

Cellular respiration > oxidative phosphorylation > cytochrome c oxidase complex > core components > component COX6b (3):
- HPP92_009249
- HPP92_010762
- HPP92_016775
